A KEGG organism pathway
Organism: Tardiphaga alba (Prokaryotes > Bacteria > Alphaproteobacteria > Tardiphaga)
Derived from the reference map by orthology, which does not show that the pathway is active here.

[Reactions]
  Geranylgeranyl diphosphate => Prephytoene diphosphate. 2 Geranylgeranyl diphosphate <=> Diphosphate + Prephytoene diphosphate (R02065, EC 2.5.1.32). Catalysed by 15-cis-phytoene synthase: RPMA_15710.
  Prephytoene diphosphate => 15-cis-Phytoene. Prephytoene diphosphate <=> Diphosphate + 15-cis-Phytoene (R04218, EC 2.5.1.32). Catalysed by 15-cis-phytoene synthase: RPMA_15710.
  Prephytoene diphosphate => 15-cis-Phytoene. Prephytoene diphosphate <=> all-trans-Phytoene + Diphosphate (R07270, EC 2.5.1.32). Catalysed by 15-cis-phytoene synthase: RPMA_15710.

This pathway is Carotenoid biosynthesis - Tardiphaga alba.
KEGG pathway talz00906
Class: Metabolism > Metabolism of terpenoids and polyketides
